Carbapenem biosynthesis - Alkalitalea saponilacus
KEGG pathway asx00332
Organism: Alkalitalea saponilacus (Prokaryotes > Bacteria > Bacteroidota > Alkalitalea)
The steps and any description are KEGG's general ones. This genome's genes are matched to them by orthology.
Only part of this genome's gene assignments is listed here.
Class: Metabolism > Biosynthesis of other secondary metabolites

Carbapenems are broad-spectrum beta-lactam antibiotics, which are often considered as the antibiotics of last resort. A naturally occurring carbapenem, thienamycin, was first discovered in Streptomyces cattleya. This diagram shows how a simple carbapenem, carbapenem-3-carboxylate, is synthesized from malonyl-CoA and pyrroline-5-carboxylate. For structurally complex carbapenems, such as thienamycin, olivanic acid, epi-thienamycin and carbapenems of the OA-6129 group, uncertainty remains about the mechanism and timing for the inversion of the C-5 carbapenam bridgehead, the desaturation of the C-2/C-3 bond and the attachment of the C-2 and C-6 side chains.

Reactions
- L-Glutamate => L-Glutamyl 5-phosphate. ATP + L-Glutamate <=> ADP + L-Glutamyl 5-phosphate (R00239, EC 2.7.2.11). Catalysed by glutamate 5-kinase: proB (CDL62_05595).
- L-Glutamyl 5-phosphate => L-Glutamate 5-semialdehyde. L-Glutamate 5-semialdehyde + Orthophosphate + NADP+ <=> L-Glutamyl 5-phosphate + NADPH + H+ (R03313, EC 1.2.1.41). Catalysed by glutamate-5-semialdehyde dehydrogenase: CDL62_05590.
